Organism: Rattus norvegicus (translated from human by orthology)
Evidence: text mining, prediction, high-throughput screens or automatic expansion of pathway diagrams; not curated as such by hand

Text-mined or predicted regulation:
- Transcription factors without a cited paper, each regulates transcription of [this gene product]: A0A8I5ZMQ8, A6IHU9, Fos, Foxa1, Gata2, Gata3, Hnf4a [PAZAR, DoRothEA confidence D]; Adnp, Mafg, Ncoa2, Ncoa3, Nrif1, Smad4 [ReMap, DoRothEA confidence D]

Target: Pkhd1l1
Identifier: D4A9R2